# Cell wall organisation > cellulose > cellulose synthase complex (CSC)

Organism: Zostera marina
Source: MapMan bin assignment (PLAZA 5.0)

Cell wall organisation > cellulose > cellulose synthase complex (CSC) > CSC components (7):
Zosma01g38400 Zosma02g17060 Zosma03g30320 Zosma04g03580 Zosma04g10490 Zosma04g25020 Zosma06g23320

Cell wall organisation > cellulose > cellulose synthase complex (CSC) > CSC assembly (1):
Zosma03g17530

Cell wall organisation > cellulose > cellulose synthase complex (CSC) > CSC trafficking (2):
Zosma03g02140, Zosma03g30010

Cell wall organisation > cellulose > cellulose synthase complex (CSC) > microtubule-dependent CSC insertion (6):
Zosma01g09250 Zosma02g07040 Zosma03g23300 Zosma05g11900 Zosma05g19320 Zosma06g04090

Cell wall organisation > cellulose > cellulose synthase complex (CSC) > secondary cell wall CSC (1):
Zosma05g16210

Identifier: 21.1.1
Parent bin: Cell wall organisation > cellulose
Child terms with annotated genes: Cell wall organisation > cellulose > cellulose synthase complex (CSC) > CSC components (7); Cell wall organisation > cellulose > cellulose synthase complex (CSC) > CSC assembly (1); Cell wall organisation > cellulose > cellulose synthase complex (CSC) > CSC trafficking (2); Cell wall organisation > cellulose > cellulose synthase complex (CSC) > microtubule-dependent CSC insertion (6); Cell wall organisation > cellulose > cellulose synthase complex (CSC) > secondary cell wall CSC (1)
